Organism: Acinetobacter guerrae. Proteins placed by automatic annotation (unreviewed entries).

Sub-pathway: L-histidine from 5-phospho-alpha-D-ribose 1-diphosphate
Step 1 of 9: ATP phosphoribosyltransferase (EC 2.4.2.17). Genes: hisG (D7V21_12910, A0A3A8EAG8)
  1-(5-phospho-beta-D-ribosyl)-ATP + diphosphate = 5-phospho-alpha-D-ribose 1-diphosphate + ATP [RHEA:18473]
Step 3 of 9: phosphoribosyl-AMP cyclohydrolase (EC 3.5.4.19); phosphoribosyl-ATP diphosphatase (EC 3.6.1.31). Genes: hisI (D7V21_11910, A0A3A8ECJ7)
  1-(5-phospho-beta-D-ribosyl)-5'-AMP + H2O = 1-(5-phospho-beta-D-ribosyl)-5-[(5-phospho-beta-D-ribosylamino)methylideneamino]imidazole-4-carboxamide [RHEA:20049]
  1-(5-phospho-beta-D-ribosyl)-ATP + H2O = 1-(5-phospho-beta-D-ribosyl)-5'-AMP + diphosphate + H(+) [RHEA:22828]
Step 4 of 9: 1-(5-phosphoribosyl)-5-[(5-phosphoribosylamino)methylideneamino]imidazole-4-carboxamide isomerase (EC 5.3.1.16). Genes: hisA (D7V21_08730, A0A3A8ES96)
  1-(5-phospho-beta-D-ribosyl)-5-[(5-phospho-beta-D-ribosylamino)methylideneamino]imidazole-4-carboxamide = 5-[(5-phospho-1-deoxy-D-ribulos-1-ylimino)methylamino]-1-(5-phospho-beta-D-ribosyl)imidazole-4-carboxamide [RHEA:15469]
Step 5 of 9: imidazole glycerol-phosphate synthase (EC 4.3.2.10). Genes: hisF (D7V21_08685, A0A3A8EF90)
  5-[(5-phospho-1-deoxy-D-ribulos-1-ylimino)methylamino]-1-(5-phospho-beta-D-ribosyl)imidazole-4-carboxamide + L-glutamine = D-erythro-1-(imidazol-4-yl)glycerol 3-phosphate + 5-amino-1-(5-phospho-beta-D-ribosyl)imidazole-4-carboxamide + L-glutamate + H(+) [RHEA:24793]
Step 5 of 9: imidazole glycerol-phosphate synthase (EC 4.3.2.10); glutaminase (EC 3.5.1.2). Genes: hisH (D7V21_08740, A0A3A8EFA0)
  5-[(5-phospho-1-deoxy-D-ribulos-1-ylimino)methylamino]-1-(5-phospho-beta-D-ribosyl)imidazole-4-carboxamide + L-glutamine = D-erythro-1-(imidazol-4-yl)glycerol 3-phosphate + 5-amino-1-(5-phospho-beta-D-ribosyl)imidazole-4-carboxamide + L-glutamate + H(+) [RHEA:24793]
  L-glutamine + H2O = L-glutamate + NH4(+) [RHEA:15889]
Step 6 of 9: imidazoleglycerol-phosphate dehydratase (EC 4.2.1.19). Genes: hisB (D7V21_08745, A0A3A8EYT6)
  D-erythro-1-(imidazol-4-yl)glycerol 3-phosphate = 3-(imidazol-4-yl)-2-oxopropyl phosphate + H2O [RHEA:11040]
Step 7 of 9: histidinol-phosphate transaminase (EC 2.6.1.9). Genes: hisC (D7V21_12900, A0A3A8EMQ4)
  L-histidinol phosphate + 2-oxoglutarate = 3-(imidazol-4-yl)-2-oxopropyl phosphate + L-glutamate [RHEA:23744]
Step 9 of 9: histidinol dehydrogenase (EC 1.1.1.23). Genes: hisD (D7V21_12905, A0A3A8ET22)
  L-histidinol + 2 NAD(+) + H2O = L-histidine + 2 NADH + 3 H(+) [RHEA:20641]

Not placed at a step:
Other members. Genes: hisZ (D7V21_01905, A0A3A8EY33)

Pathway: L-histidine biosynthesis (amino-acid biosynthesis) in Acinetobacter guerrae.
